Redox homeostasis > glutathione-based redox regulation > glutathione S-transferase activities
Spirodela polyrhiza, MapMan bin assignment (MapMan store resource 545)

Identifier: 10.3.3
Parent bin: Redox homeostasis > glutathione-based redox regulation
Child terms with annotated genes: Redox homeostasis > glutathione-based redox regulation > glutathione S-transferase activities > class zeta glutathione S-transferase (1); Redox homeostasis > glutathione-based redox regulation > glutathione S-transferase activities > class theta glutathione S-transferase (1); Redox homeostasis > glutathione-based redox regulation > glutathione S-transferase activities > class tau glutathione S-transferase (9); Redox homeostasis > glutathione-based redox regulation > glutathione S-transferase activities > class phi glutathione S-transferase (7); Redox homeostasis > glutathione-based redox regulation > glutathione S-transferase activities > class lambda glutathione S-transferase (1); Redox homeostasis > glutathione-based redox regulation > glutathione S-transferase activities > class TCHQD glutathione S-transferase (1)

Redox homeostasis > glutathione-based redox regulation > glutathione S-transferase activities > class zeta glutathione S-transferase (1):
spipo7g0054400

Redox homeostasis > glutathione-based redox regulation > glutathione S-transferase activities > class theta glutathione S-transferase (1):
spipo1g0032600

Redox homeostasis > glutathione-based redox regulation > glutathione S-transferase activities > class tau glutathione S-transferase (9):
spipo2g0060600, spipo9g0040100, spipo3g0015300, spipo3g0022400, spipo3g0022500, spipo2g0060500, spipo3g0022600, spipo3g0015200, spipo9g0040200

Redox homeostasis > glutathione-based redox regulation > glutathione S-transferase activities > class phi glutathione S-transferase (7):
- spipo16g0027000
- spipo1g0051700
- spipo1g0072300
- spipo1g0072400
- spipo1g0072500
- spipo1g0072600
- spipo6g0000900

Redox homeostasis > glutathione-based redox regulation > glutathione S-transferase activities > class lambda glutathione S-transferase (1):
- spipo7g0018300

Redox homeostasis > glutathione-based redox regulation > glutathione S-transferase activities > class TCHQD glutathione S-transferase (1):
- spipo4g0098200
